A KEGG organism pathway
Organism: Paenibacillus macerans (Prokaryotes > Bacteria > Bacilli > Paenibacillus)
Projected from a reference pathway through KEGG orthologs, so not all of it need apply to this organism.
Only part of this genome's gene assignments is listed here.

Reaction sequence 1:
(1) alpha-D-Glucose => alpha-D-Glucose 6-phosphate. ATP + alpha-D-Glucose <=> ADP + alpha-D-Glucose 6-phosphate (R01786, EC 2.7.1.2). Catalysed by glucokinase: LMZ02_06450.
(2) alpha-D-Glucose 6-phosphate <=> D-Glucose 1-phosphate. D-Glucose 1-phosphate <=> alpha-D-Glucose 6-phosphate (R00959, EC 5.4.2.2). Catalysed by phosphoglucomutase: LMZ02_02265.
(3) D-Glucose 1-phosphate <=> UDP-glucose. UTP + D-Glucose 1-phosphate <=> Diphosphate + UDP-glucose (R00289, EC 2.7.7.9). Catalysed by UTP--glucose-1-phosphate uridylyltransferase: galU (LMZ02_01615).

Reaction sequence 2 (genes listed for only part of it):
(1) D-Fructose 6-phosphate => D-Glucosamine 6-phosphate. Reaction R00768.
(2) D-Glucosamine 6-phosphate <=> alpha-D-Glucosamine 1-phosphate. alpha-D-Glucosamine 1-phosphate <=> D-Glucosamine 6-phosphate (R02060, EC 5.4.2.10). Catalysed by phosphoglucosamine mutase: glmM (LMZ02_00930).
(3) alpha-D-Glucosamine 1-phosphate => N-Acetyl-alpha-D-glucosamine 1-phosphate. Acetyl-CoA + alpha-D-Glucosamine 1-phosphate <=> CoA + N-Acetyl-alpha-D-glucosamine 1-phosphate (R05332, EC 2.3.1.157). Catalysed by bifunctional UDP-N-acetylglucosamine pyrophosphorylase / glucosamine-1-phosphate N-acetyltransferase: glmU (LMZ02_05715).
(4) N-Acetyl-alpha-D-glucosamine 1-phosphate => UDP-N-acetyl-alpha-D-glucosamine. UTP + N-Acetyl-alpha-D-glucosamine 1-phosphate <=> Diphosphate + UDP-N-acetyl-alpha-D-glucosamine (R00416, EC 2.7.7.23). Catalysed by bifunctional UDP-N-acetylglucosamine pyrophosphorylase / glucosamine-1-phosphate N-acetyltransferase: glmU.

Reaction sequence 3 (genes listed for only part of it):
(1) D-Fructose 6-phosphate <=> D-Mannose 6-phosphate. D-Mannose 6-phosphate <=> D-Fructose 6-phosphate (R00772, EC 5.3.1.8). Catalysed by mannose-6-phosphate isomerase: manA (LMZ02_26005); mannose-1-phosphate guanylyltransferase / mannose-6-phosphate isomerase: LMZ02_02035, LMZ02_12215.
(2) D-Mannose 6-phosphate <=> D-Mannose 1-phosphate. Reaction R01818.
(3) D-Mannose 1-phosphate <=> GDP-mannose. GTP + D-Mannose 1-phosphate <=> Diphosphate + GDP-mannose (R00885, EC 2.7.7.13). Catalysed by mannose-1-phosphate guanylyltransferase / mannose-6-phosphate isomerase: LMZ02_02035, LMZ02_12215.

Further reactions:
UDP-glucuronate => UDP-D-xylose. UDP-glucuronate <=> UDP-D-xylose + CO2 (R01384, EC 4.1.1.35). Catalysed by UDP-glucuronate decarboxylase: LMZ02_02080.
alpha-D-Galactose => alpha-D-Galactose 1-phosphate. ATP + alpha-D-Galactose <=> ADP + alpha-D-Galactose 1-phosphate (R01092, EC 2.7.1.6). Catalysed by galactokinase: LMZ02_28790.
UDP-alpha-D-galactose <=> UDP-alpha-D-galactofuranose (R00505, EC 5.4.99.9). Catalysed by UDP-galactopyranose mutase: glf (LMZ02_11375).
D-Glucosamine 6-phosphate => D-Fructose 6-phosphate. D-Glucosamine 6-phosphate + H2O <=> D-Fructose 6-phosphate + Ammonia (R00765, EC 3.5.99.6). Catalysed by glucosamine-6-phosphate deaminase: nagB (LMZ02_29690).
UDP-N-acetyl-alpha-D-glucosamine <=> UDP-N-acetyl-D-mannosamine (R00420, EC 5.1.3.14). Catalysed by UDP-N-acetylglucosamine 2-epimerase (non-hydrolysing): wecB (LMZ02_02380), wecB (LMZ02_29800).
Chitin => N-Acetyl-D-glucosamine. Chitin + H2O <=> N-Acetyl-D-glucosamine + Chitin (R01206, EC 3.2.1.14). Catalysed by chitinase: LMZ02_14905.
N-Acetyl-D-glucosamine 6-phosphate => D-Glucosamine 6-phosphate. N-Acetyl-D-glucosamine 6-phosphate + H2O <=> D-Glucosamine 6-phosphate + Acetate (R02059, EC 3.5.1.25). Catalysed by N-acetylglucosamine-6-phosphate deacetylase: nagA (LMZ02_29695).
N-Acetyl-D-glucosamine => N-Acetyl-D-glucosamine 6-phosphate. Protein N(pi)-phospho-L-histidine + N-Acetyl-D-glucosamine <=> Protein histidine + N-Acetyl-D-glucosamine 6-phosphate (R05199, EC 2.7.1.193). Catalysed by sugar PTS system EIIA component: LMZ02_01730, LMZ02_10775, LMZ02_30155.
Chitin => Chitobiose. Chitin + H2O <=> Chitobiose + Chitin (R02334, EC 3.2.1.14). Catalysed by chitinase: LMZ02_14905.
Chitobiose => N-Acetyl-D-glucosamine. Chitobiose + H2O <=> 2 N-Acetyl-D-glucosamine (R00022, EC 3.2.1.52). Catalysed by beta-N-acetylhexosaminidase: LMZ02_17000, nagZ (LMZ02_29990).
N-Acetylmuramic acid 6-phosphate <=> N-Acetyl-D-glucosamine 6-phosphate. (R)-Lactate + N-Acetyl-D-glucosamine 6-phosphate <=> N-Acetylmuramic acid 6-phosphate + H2O (R08555, EC 4.2.1.126). Catalysed by N-acetylmuramic acid 6-phosphate etherase: murQ (LMZ02_25585).
N-Acetylmuramate => N-Acetylmuramic acid 6-phosphate. N-Acetylmuramate + Protein N(pi)-phospho-L-histidine <=> N-Acetylmuramic acid 6-phosphate + Protein histidine (R08559, EC 2.7.1.192). Catalysed by sugar PTS system EIIA component: LMZ02_01730, LMZ02_10775, LMZ02_30155.
alpha-D-Glucose 6-phosphate <=> beta-D-Fructose 6-phosphate (R02740, EC 5.3.1.9). Catalysed by glucose-6-phosphate isomerase: LMZ02_13335.
alpha-D-Glucose 6-phosphate <=> D-Fructose 6-phosphate (R13199, EC 5.3.1.9). Catalysed by glucose-6-phosphate isomerase: LMZ02_13335.
D-Glucose 1-phosphate <=> CDP-glucose. CTP + D-Glucose 1-phosphate <=> Diphosphate + CDP-glucose (R00956, EC 2.7.7.33). Catalysed by glucose-1-phosphate cytidylyltransferase: rfbF (LMZ02_01940).
D-Glucose 1-phosphate => dTDP-glucose. dTTP + D-Glucose 1-phosphate <=> Diphosphate + dTDP-glucose (R02328, EC 2.7.7.24). Catalysed by glucose-1-phosphate thymidylyltransferase: rfbA (LMZ02_26855).
UDP-glucose => UDP-6-sulfoquinovose. UDP-glucose + Sulfite <=> UDP-6-sulfoquinovose + H2O (R05775, EC 3.13.1.1). Catalysed by UDP-sulfoquinovose synthase: LMZ02_22175.
UDP-L-arabinose <=> UDP-L-arabinofuranose (R09009, EC 5.4.99.9). Catalysed by UDP-galactopyranose mutase: glf.
D-Fructose => D-Fructose 6-phosphate. ATP + D-Fructose <=> ADP + D-Fructose 6-phosphate (R00760, EC 2.7.1.4). Catalysed by fructokinase: LMZ02_02430, LMZ02_30705.
D-Glucose => alpha-D-Glucose 6-phosphate. Protein N(pi)-phospho-L-histidine + D-Glucose <=> Protein histidine + alpha-D-Glucose 6-phosphate (R02738, EC 2.7.1.199). Catalysed by sugar PTS system EIIA component: LMZ02_01730, LMZ02_10775, LMZ02_30155; maltose/glucose PTS system EIICB component: LMZ02_01745, malX (LMZ02_06880), LMZ02_16910; glucose PTS system EIICBA or EIICB component: ptsG (LMZ02_28755).

This pathway is Amino sugar and nucleotide sugar metabolism - Paenibacillus macerans.
KEGG pathway pmae00520
Class: Metabolism > Glycan biosynthesis and metabolism

Modules complete in this genome:
UDP-Glc biosynthesis, Glc => UDP-Glc (M00549)
UDP-Gal biosynthesis, Gal => UDP-Gal (M00554)
UDP-GlcNAc biosynthesis, prokaryotes, Fru-6P => UDP-GlcNAc (M00909)
UDP-MurNAc biosynthesis, Fru-6P => UDP-MurNAc (M00995)
UDP-Galf biosynthesis, UDP-Glc => UDP-Galf (M01004)
